Organism: Ceratophyllum demersum
Source: MapMan bin assignment (PLAZA 5.0)

Regulatory factor (3):
CDE02G1752, CDE02G2918, CDE05G1523

MapMan bin: Chromatin organisation > chromatin structure > structure modulation
Identifier: 12.1.4
Parent bin: Chromatin organisation > chromatin structure
Child terms with annotated genes: Chromatin organisation > chromatin structure > structure modulation > regulatory factor (DEK) (3)
